One subsystem of EMBL GEMs Rhodococcus marinonascens NBRC 14363, a genome-scale metabolic model of Rhodococcus marinonascens NBRC 14363: 4 reactions and 1 gene.
The model file names no subsystems; reactions are grouped by the subsystem or pathway that their identifiers have in BiGG, VMH, KEGG or MetaCyc, so a group may be only a fragment of its pathway.

1. 3 Hydroxyacyl ACPCoA Transacylase
   (R)-3-Hydroxytetradecanoyl-[acyl-carrier protein] + CoA ⇌ Acyl carrier protein + (R)-3-hydroxytetradecanoyl-coa  (cytosol)

2. 3 Hydroxyacyl ACPCoA Transacylase
   (R)-3-Hydroxyoctanoyl-[acyl-carrier protein] + CoA ⇌ Acyl carrier protein + (R)-Hydroxyoctanoyl-CoA  (cytosol)

3. 3R  3 Hydroxyacyl CoANADP oxidoreductase, EC 1.1.1.36
   3-Oxooctanoyl-CoA + H+ + NADPH ⇌ NADP+ + (R)-Hydroxyoctanoyl-CoA  (cytosol)
   Genes: WP_072688191.1

4. 3R  3 Hydroxyacyl CoANADP oxidoreductase, EC 1.1.1.36
   3-Oxotetradecanoyl-CoA + H+ + NADPH ⇌ NADP+ + (R)-3-hydroxytetradecanoyl-coa  (cytosol)
   Genes: WP_072688191.1

Subsystem: PHAs Metabolism